(S)-allantoin degradation in Micromonospora inyonensis

Class: Nitrogen metabolism. Proteins placed by automatic annotation (unreviewed entries).

Sub-pathway: (S)-ureidoglycolate from allantoate (aminidohydrolase route)
Step 1 of 1: allantoicase (EC 3.5.3.4). Genes: alc (GA0074694_1660, A0A1C6RHL7)
  allantoate + H2O = (S)-ureidoglycolate + urea [RHEA:11016]
